Organism: Arabidopsis thaliana
Source: MapMan bin assignment (Mercator4 X4, Ensembl Plants 39)

Genes assigned to this bin (1):
- 5-FCL (5-formyltetrahydrofolate cycloligase)

MapMan bin: Coenzyme metabolism > tetrahydrofolate synthesis > tetrahydrofolate (THF) interconversions > 5-formyl-THF cycloligase
Identifier: 7.5.7.5
Parent bin: Coenzyme metabolism > tetrahydrofolate synthesis > tetrahydrofolate (THF) interconversions
